IQGAP2: predicted functional interactions
Reactome functional interaction network. Organism: Homo sapiens.

IQGAP2 has a predicted functional interaction (classifier score) with RHOB (0.92), RHOJ (0.94), RHOQ (0.94).